Organism: Ananas comosus
Source: MapMan bin assignment (PLAZA 5.0)

Genes assigned to this bin (1):
- Aco006678

MapMan bin: Protein homeostasis > ubiquitin-proteasome system > membrane-associated protein degradation > ER-associated protein degradation (ERAD) > substrate processing > deubiquinating protease (OTU1)
Identifier: 19.2.4.2.3.3
Parent bin: Protein homeostasis > ubiquitin-proteasome system > membrane-associated protein degradation > ER-associated protein degradation (ERAD) > substrate processing
